Glycolysis / Gluconeogenesis - Chryseobacterium oryzae
KEGG pathway corz00010
Organism: Chryseobacterium oryzae (Prokaryotes > Bacteria > Bacteroidota > Chryseobacterium)
Projected from a reference pathway through KEGG orthologs, so not all of it need apply to this organism.
Class: Metabolism > Carbohydrate metabolism

Glycolysis (Embden-Meyerhof pathway), glucose => pyruvate (module M00001, complete in this genome)
1. alpha-D-Glucose => alpha-D-Glucose 6-phosphate. ATP + alpha-D-Glucose <=> ADP + alpha-D-Glucose 6-phosphate (R01786, EC 2.7.1.2). Catalysed by glucokinase: MTP08_09815; glucokinase: MTP08_13695.
2. alpha-D-Glucose 6-phosphate <=> D-Fructose 6-phosphate (R13199, EC 5.3.1.9). Catalysed by glucose-6-phosphate isomerase: pgi (MTP08_13495).
3. D-Fructose 6-phosphate => D-Fructose 1,6-bisphosphate. ATP + D-Fructose 6-phosphate <=> ADP + D-Fructose 1,6-bisphosphate (R00756, EC 2.7.1.11). Catalysed by 6-phosphofructokinase 1: pfkA (MTP08_01815).
4. D-Fructose 1,6-bisphosphate <=> Glycerone phosphate + D-Glyceraldehyde 3-phosphate (R01068, EC 4.1.2.13). Catalysed by fructose-bisphosphate aldolase, class II: fbaA (MTP08_14120).
5. Glycerone phosphate <=> D-Glyceraldehyde 3-phosphate. D-Glyceraldehyde 3-phosphate <=> Glycerone phosphate (R01015, EC 5.3.1.1). Catalysed by triosephosphate isomerase (TIM): tpiA (MTP08_09920).
6. D-Glyceraldehyde 3-phosphate <=> 3-Phospho-D-glyceroyl phosphate. D-Glyceraldehyde 3-phosphate + Orthophosphate + NAD+ <=> 3-Phospho-D-glyceroyl phosphate + NADH + H+ (R01061, EC 1.2.1.12). Catalysed by glyceraldehyde 3-phosphate dehydrogenase (phosphorylating): gap (MTP08_01810).
7. 3-Phospho-D-glyceroyl phosphate <=> 3-Phospho-D-glycerate. ATP + 3-Phospho-D-glycerate <=> ADP + 3-Phospho-D-glyceroyl phosphate (R01512, EC 2.7.2.3). Catalysed by phosphoglycerate kinase: MTP08_00040.
8. 3-Phospho-D-glycerate <=> 2-Phospho-D-glycerate. 2-Phospho-D-glycerate <=> 3-Phospho-D-glycerate (R01518, EC 5.4.2.12). Catalysed by 2,3-bisphosphoglycerate-independent phosphoglycerate mutase: gpmI (MTP08_06645).
9. 2-Phospho-D-glycerate <=> Phosphoenolpyruvate. 2-Phospho-D-glycerate <=> Phosphoenolpyruvate + H2O (R00658, EC 4.2.1.11). Catalysed by enolase 1/2/3: eno (MTP08_01480).
10. Phosphoenolpyruvate => Pyruvate. ATP + Pyruvate <=> ADP + Phosphoenolpyruvate (R00200, EC 2.7.1.40). Catalysed by pyruvate kinase: pyk (MTP08_11615).

Gluconeogenesis, oxaloacetate => fructose-6P (module M00003, complete in this genome)
1. Oxaloacetate => Phosphoenolpyruvate. ATP + Oxaloacetate <=> ADP + Phosphoenolpyruvate + CO2 (R00341, EC 4.1.1.49). Catalysed by phosphoenolpyruvate carboxykinase (ATP): pckA (MTP08_00950).
2. Phosphoenolpyruvate <=> 2-Phospho-D-glycerate. Reaction R00658 (eno), as in step 9 of module M00001.
3. 2-Phospho-D-glycerate <=> 3-Phospho-D-glycerate. Reaction R01518 (gpmI), as in step 8 of module M00001.
4. 3-Phospho-D-glycerate <=> 3-Phospho-D-glyceroyl phosphate. Reaction R01512 (MTP08_00040), as in step 7 of module M00001.
5. 3-Phospho-D-glyceroyl phosphate <=> D-Glyceraldehyde 3-phosphate. Reaction R01061 (gap), as in step 6 of module M00001.
6. D-Glyceraldehyde 3-phosphate <=> Glycerone phosphate. Reaction R01015 (tpiA), as in step 5 of module M00001.
7. Glycerone phosphate + D-Glyceraldehyde 3-phosphate <=> D-Fructose 1,6-bisphosphate. Reaction R01068 (fbaA), as in step 4 of module M00001.
8. D-Fructose 1,6-bisphosphate => D-Fructose 6-phosphate. D-Fructose 1,6-bisphosphate + H2O <=> D-Fructose 6-phosphate + Orthophosphate (R00762, EC 3.1.3.11). Catalysed by fructose-1,6-bisphosphatase I: fbp (MTP08_03370).

Pyruvate oxidation, pyruvate => acetyl-CoA (module M00307, complete in this genome)
1. Pyruvate + Thiamin diphosphate => 2-(alpha-Hydroxyethyl)thiamine diphosphate. Pyruvate + Thiamin diphosphate <=> 2-(alpha-Hydroxyethyl)thiamine diphosphate + CO2 (R00014, EC 1.2.4.1). Catalysed by pyruvate dehydrogenase E1 component subunit alpha: pdhA (MTP08_05850); pyruvate dehydrogenase E1 component subunit beta: MTP08_11085.
2. 2-(alpha-Hydroxyethyl)thiamine diphosphate + Enzyme N6-(lipoyl)lysine <=> [Dihydrolipoyllysine-residue acetyltransferase] S-acetyldihydrolipoyllysine + Thiamin diphosphate (R03270, EC 1.2.4.1). Catalysed by pyruvate dehydrogenase E1 component subunit alpha: pdhA; pyruvate dehydrogenase E1 component subunit beta: MTP08_11085.
3. [Dihydrolipoyllysine-residue acetyltransferase] S-acetyldihydrolipoyllysine <=> Acetyl-CoA + Enzyme N6-(dihydrolipoyl)lysine. Acetyl-CoA + Enzyme N6-(dihydrolipoyl)lysine <=> CoA + [Dihydrolipoyllysine-residue acetyltransferase] S-acetyldihydrolipoyllysine (R02569, EC 2.3.1.12). Catalysed by pyruvate dehydrogenase E2 component (dihydrolipoyllysine-residue acetyltransferase): MTP08_05855.
  Alternative to steps 1-3: Pyruvate => Acetyl-CoA. Pyruvate + CoA + NAD+ <=> Acetyl-CoA + CO2 + NADH + H+ (R00209, EC 1.2.1.104). Catalysed by pyruvate dehydrogenase E1 component subunit alpha: pdhA; pyruvate dehydrogenase E1 component subunit beta: MTP08_11085; dihydrolipoyl dehydrogenase: lpdA (MTP08_08275), lpdA (MTP08_08900); pyruvate dehydrogenase E2 component (dihydrolipoyllysine-residue acetyltransferase): MTP08_05855.
4. Enzyme N6-(dihydrolipoyl)lysine <=> Enzyme N6-(lipoyl)lysine. Enzyme N6-(dihydrolipoyl)lysine + NAD+ <=> Enzyme N6-(lipoyl)lysine + NADH + H+ (R07618, EC 1.8.1.4). Catalysed by dihydrolipoyl dehydrogenase: lpdA.

Further reactions
  alpha-D-Glucose <=> beta-D-Glucose (R01602, EC 5.1.3.3). Catalysed by aldose 1-epimerase: MTP08_06980.
  beta-D-Glucose => beta-D-Glucose 6-phosphate. ATP + beta-D-Glucose <=> ADP + beta-D-Glucose 6-phosphate (R01600, EC 2.7.1.2). Catalysed by glucokinase: MTP08_09815; glucokinase: MTP08_13695.
  alpha-D-Glucose 6-phosphate <=> beta-D-Glucose 6-phosphate (R02739, EC 5.3.1.9). Catalysed by glucose-6-phosphate isomerase: pgi.
  alpha-D-Glucose 6-phosphate <=> beta-D-Fructose 6-phosphate (R02740, EC 5.3.1.9). Catalysed by glucose-6-phosphate isomerase: pgi.
  Acetate => Acetyl-CoA. ATP + Acetate + CoA <=> AMP + Diphosphate + Acetyl-CoA (R00235, EC 6.2.1.1). Catalysed by acetyl-CoA synthetase: acs (MTP08_07305).
  Acetaldehyde <=> Acetate. Acetaldehyde + NAD+ + H2O <=> Acetate + NADH + H+ (R00710, EC 1.2.1.3). Catalysed by aldehyde dehydrogenase (NAD+): MTP08_04855.
  Acetaldehyde <=> Acetate. Acetaldehyde + NADP+ + H2O <=> Acetate + NADPH + H+ (R00711, EC 1.2.1.-). Catalysed by aldehyde dehydrogenase: MTP08_09000.
  Ethanol <=> Acetaldehyde. Ethanol + NAD+ <=> Acetaldehyde + NADH + H+ (R00754, EC 1.1.1.1). Catalysed by alcohol dehydrogenase, propanol-preferring: adhP (MTP08_09005).
  D-Glucose 1-phosphate <=> alpha-D-Glucose 6-phosphate (R00959, EC 5.4.2.2). Catalysed by phosphoglucomutase: MTP08_06775.

Modules complete in this genome
  Glycolysis, core module involving three-carbon compounds (M00002)
  Gluconeogenesis, oxaloacetate => fructose-6P (M00003)
  Glycolysis (Embden-Meyerhof pathway), glucose => pyruvate (M00001)
  Pyruvate oxidation, pyruvate => acetyl-CoA (M00307)
